A KEGG organism pathway
Organism: Candidatus Hepatoplasma vulgare (Prokaryotes > Bacteria > Mycoplasmatota > Hepatoplasma)
Projected from a reference pathway through KEGG orthologs, so not all of it need apply to this organism.

## Reaction sequence 1
Step 1: Acetyl-CoA <=> Acetyl phosphate. Acetyl-CoA + Orthophosphate <=> CoA + Acetyl phosphate (R00230, EC 2.3.1.8). Catalysed by phosphate acetyltransferase: pta (HPAVJP_4180).
Step 2: Acetyl phosphate <=> Acetate. ATP + Acetate <=> ADP + Acetyl phosphate (R00315, EC 2.7.2.1). Catalysed by acetate kinase: ackA (HPAVJP_4190).

## Further reactions
- 10-Formyltetrahydrofolate => 5,10-Methenyltetrahydrofolate. 5,10-Methenyltetrahydrofolate + H2O <=> 10-Formyltetrahydrofolate + H+ (R01655, EC 3.5.4.9). Catalysed by methylenetetrahydrofolate dehydrogenase (NADP+) / methenyltetrahydrofolate cyclohydrolase: folD (HPAVJP_1990).
- 5,10-Methenyltetrahydrofolate => 5,10-Methylenetetrahydrofolate. 5,10-Methylenetetrahydrofolate + NADP+ <=> 5,10-Methenyltetrahydrofolate + NADPH (R01220, EC 1.5.1.5). Catalysed by methylenetetrahydrofolate dehydrogenase (NADP+) / methenyltetrahydrofolate cyclohydrolase: folD.

This pathway is Carbon fixation pathways in prokaryotes - Candidatus Hepatoplasma vulgare.
KEGG pathway hvu00720
Class: Metabolism > Energy metabolism

Carbon fixation is an important pathway for autotrophs living in various environments. Plants and cyanobacteria fix CO2 as organic compounds using solar energy mainly by the reductive pentose phosphate cycle (also called Calvin cycle, Calvin-Benson cycle, or Calvin-Benson-Bassham cycle). There are, at least, five additional carbon fixation pathways known to exist in autotrophic bacteria and archaea, which differ in reducing compounds, energy source, and oxygen sensitivity of enzymes. (i) The reductive citric acid cycle (Arnon-Buchanan cycle) is found in microaerophiles and anaerobes, such as green sulfur bacteria. In one complete turn of this cycle, four molecules of CO2 are fixed by the enzymes that are sensitive to oxygen, resulting in the production of one molecule of oxaloacetate, which is itself an intermediate of the cycle. (ii) The reductive acetyl-CoA pathway (Wood-Ljungdahl pathway) is found in strictly anaerobic bacteria and archaea (Proteobacteria, Planctomycetes, Spirochaetes, and Euryarchaeota), some of which are methane-forming. A bifunctional enzyme, carbon monoxide dehydrogenase/acetyl-CoA synthase, catalyzes the reactions from CO2 to CO and from CO2 to a methyl group, and then to generate acetyl-CoA. (iii) The 3-hydroxypropionate bicycle is found in some green non-sulphur bacteria of the family Chloroflexaceae. In one complete turn of this bicycle, three molecules of bicarbonate are converted into one molecule of pyruvate. In addition, this bicycle provides the secondary benefit of useful intermediates for biosynthesis: acetyl-CoA, glyoxylate, and succinyl-CoA. (iv) The hydroxypropionate-hydroxybutyrate cycle is found in aerobic Crenarchaeota, Acidianus, Metallosphaera, and Sulfolobales. Some of the intermediates and the carboxylation reactions are the same as in the 3-hydroxypropionate bicycle. One complete turn of this cycle generates two molecules of acetyl-CoA, one of which is reutilized in the the cycle and the other is removed for cell material biosynthesis. (v) The dicarboxylate-hydroxybutyrate cycle was named after its intermediates: succinate (a kind of dicarboxylate) and hydroxybutyrate. This cycle has been found only in Ignicoccus hospitals, a strictly anaerobic hyperthermophilic archaea. Recent genome study suggests that this cycle may exist in Desulfurococcales (to which Ignicoccus belongs) and Thermoproteales (a taxon close to the origin of archaea). The first half of the cycle, from acetyl-CoA to succinate-CoA, corresponds to the reductive citric acid cycle and the latter half of the cycle, from succinate-CoA to two molecules of acetyl-CoA, corresponds to the hydroxypropionate-hydroxybutyrate cycle.

## Modules complete in this genome
- Phosphate acetyltransferase-acetate kinase pathway, acetyl-CoA => acetate (M00579)
